RNA biosynthesis > RNA polymerase II-dependent transcription > transcription co-activation > MEDIATOR complex > tail module > component MED3/MED27
Aquilegia oxysepala, MapMan bin assignment (PLAZA 5.0)

Identifier: 15.3.4.4.3.2
Parent bin: RNA biosynthesis > RNA polymerase II-dependent transcription > transcription co-activation > MEDIATOR complex > tail module

Genes assigned to this bin (1):
- Aqoxy1G00010
